# RNA processing > organelle machinery > pre-mRNA splicing > mitochondrial RNA splicing > group-II intron splicing > splicing factor (MISF74)

Organism: Actinidia chinensis
Source: MapMan bin assignment (PLAZA 5.0)

Genes assigned to this bin (1):
- Actinidia28084

Identifier: 16.11.4.2.1.12
Parent bin: RNA processing > organelle machinery > pre-mRNA splicing > mitochondrial RNA splicing > group-II intron splicing
